Organism: Lactiplantibacillus mudanjiangensis. Proteins placed by automatic annotation (unreviewed entries).

Sub-pathway: N(2)-acetyl-L-ornithine from L-glutamate
Step 1 of 4: amino-acid N-acetyltransferase (EC 2.3.1.1); glutamate N-acetyltransferase (EC 2.3.1.35). Genes: argJ (MUDAN_MDHGFNIF_00720, A0A660E7E2)
  L-glutamate + acetyl-CoA = N-acetyl-L-glutamate + CoA + H(+) [RHEA:24292]
  N(2)-acetyl-L-ornithine + L-glutamate = N-acetyl-L-glutamate + L-ornithine [RHEA:15349]
Step 2 of 4: acetylglutamate kinase (EC 2.7.2.8). Genes: argB (MUDAN_MDHGFNIF_00719, A0A660E013)
  N-acetyl-L-glutamate + ATP = N-acetyl-L-glutamyl 5-phosphate + ADP [RHEA:14629]
Step 3 of 4: N-acetyl-gamma-glutamyl-phosphate reductase (EC 1.2.1.38). Genes: argC (MUDAN_MDHGFNIF_00721, A0A660DZ05)
  N-acetyl-L-glutamate 5-semialdehyde + phosphate + NADP(+) = N-acetyl-L-glutamyl 5-phosphate + NADPH + H(+) [RHEA:21588]
Step 4 of 4: acetylornithine transaminase (EC 2.6.1.11). Genes: argD (MUDAN_MDHGFNIF_00718, A0A660E4H3)
  N(2)-acetyl-L-ornithine + 2-oxoglutarate = N-acetyl-L-glutamate 5-semialdehyde + L-glutamate [RHEA:18049]

Sub-pathway: carbamoyl phosphate from bicarbonate
Step 1 of 1: carbamoyl-phosphate synthase (glutamine-hydrolyzing) (EC 6.3.5.5). Genes: carA (MUDAN_MDHGFNIF_03439, A0A660E1J0), carA (MUDAN_MDHGFNIF_02476, A0A660E3Z4), carA (MUDAN_MDHGFNIF_00722, A0A660E7K0)
  hydrogencarbonate + L-glutamine + 2 ATP + H2O = carbamoyl phosphate + L-glutamate + 2 ADP + phosphate + 2 H(+) [RHEA:18633]
  L-glutamine + H2O = L-glutamate + NH4(+) [RHEA:15889]
Step 1 of 1: carbamoyl-phosphate synthase (glutamine-hydrolyzing) (EC 6.3.5.5); carbamoyl-phosphate synthase (ammonia) (EC 6.3.4.16). Genes: carB (MUDAN_MDHGFNIF_02477, A0A660DWY0)
  hydrogencarbonate + L-glutamine + 2 ATP + H2O = carbamoyl phosphate + L-glutamate + 2 ADP + phosphate + 2 H(+) [RHEA:18633]
  hydrogencarbonate + NH4(+) + 2 ATP = carbamoyl phosphate + 2 ADP + phosphate + 2 H(+) [RHEA:18029]

Sub-pathway: L-arginine from L-ornithine and carbamoyl phosphate
Step 2 of 3: argininosuccinate synthase (EC 6.3.4.5). Genes: argG (MUDAN_MDHGFNIF_00522, A0A660DYK1)
  L-citrulline + L-aspartate + ATP = 2-(N(omega)-L-arginino)succinate + AMP + diphosphate + H(+) [RHEA:10932]
Step 3 of 3: argininosuccinate lyase (EC 4.3.2.1). Genes: argH (MUDAN_MDHGFNIF_00521, A0A660E5L4)
  2-(N(omega)-L-arginino)succinate = fumarate + L-arginine [RHEA:24020]

Not placed at a step:
Other members. Genes: argR (MUDAN_MDHGFNIF_01232, A0A660EAZ6), argR (MUDAN_MDHGFNIF_01333, A0A660EB84)

Pathway: L-arginine biosynthesis (amino-acid biosynthesis) in Lactiplantibacillus mudanjiangensis.
